Pathway: Pyruvate metabolism - Sinorhizobium terangae
KEGG pathway steg00620
Organism: Sinorhizobium terangae (Prokaryotes > Bacteria > Alphaproteobacteria > Sinorhizobium)
Projected from a reference pathway through KEGG orthologs, so not all of it need apply to this organism.
Class: Metabolism > Carbohydrate metabolism

[Pyruvate oxidation, pyruvate => acetyl-CoA (module M00307, complete in this genome)]
Step 1: Pyruvate + Thiamin diphosphate => 2-(alpha-Hydroxyethyl)thiamine diphosphate. Pyruvate + Thiamin diphosphate <=> 2-(alpha-Hydroxyethyl)thiamine diphosphate + CO2 (R00014, EC 1.2.4.1). Catalysed by pyruvate dehydrogenase E1 component subunit alpha: pdhA (QA637_05440); pyruvate dehydrogenase E1 component subunit beta: QA637_05445.
Step 2: 2-(alpha-Hydroxyethyl)thiamine diphosphate + Enzyme N6-(lipoyl)lysine <=> [Dihydrolipoyllysine-residue acetyltransferase] S-acetyldihydrolipoyllysine + Thiamin diphosphate (R03270, EC 1.2.4.1). Catalysed by pyruvate dehydrogenase E1 component subunit alpha: pdhA; pyruvate dehydrogenase E1 component subunit beta: QA637_05445.
Step 3: [Dihydrolipoyllysine-residue acetyltransferase] S-acetyldihydrolipoyllysine <=> Acetyl-CoA + Enzyme N6-(dihydrolipoyl)lysine. Acetyl-CoA + Enzyme N6-(dihydrolipoyl)lysine <=> CoA + [Dihydrolipoyllysine-residue acetyltransferase] S-acetyldihydrolipoyllysine (R02569, EC 2.3.1.12). Catalysed by pyruvate dehydrogenase E2 component (dihydrolipoyllysine-residue acetyltransferase): QA637_05450.
* Alternative to steps 1-3: Pyruvate => Acetyl-CoA. Pyruvate + CoA + NAD+ <=> Acetyl-CoA + CO2 + NADH + H+ (R00209, EC 1.2.1.104). Catalysed by pyruvate dehydrogenase E1 component subunit alpha: pdhA; pyruvate dehydrogenase E1 component subunit beta: QA637_05445; dihydrolipoyl dehydrogenase: lpdA (QA637_05465), lpdA (QA637_14870), lpdA (QA637_15495); pyruvate dehydrogenase E2 component (dihydrolipoyllysine-residue acetyltransferase): QA637_05450.
Step 4: Enzyme N6-(dihydrolipoyl)lysine <=> Enzyme N6-(lipoyl)lysine. Enzyme N6-(dihydrolipoyl)lysine + NAD+ <=> Enzyme N6-(lipoyl)lysine + NADH + H+ (R07618, EC 1.8.1.4). Catalysed by dihydrolipoyl dehydrogenase: lpdA.

[Phosphate acetyltransferase-acetate kinase pathway, acetyl-CoA => acetate (module M00579, complete in this genome)]
Step 1: Acetyl-CoA <=> Acetyl phosphate. Acetyl-CoA + Orthophosphate <=> CoA + Acetyl phosphate (R00230, EC 2.3.1.8). Catalysed by phosphate acetyltransferase: QA637_24145.
Step 2: Acetyl phosphate <=> Acetate. ATP + Acetate <=> ADP + Acetyl phosphate (R00315, EC 2.7.2.1). Catalysed by acetate kinase: QA637_24140.

[CAM (Crassulacean acid metabolism), light (module M00169, complete in this genome)]
Step 1: (S)-Malate <=> Pyruvate + CO2. (S)-Malate + NADP+ <=> Pyruvate + CO2 + NADPH + H+ (R00216, EC 1.1.1.40). Catalysed by malate dehydrogenase (oxaloacetate-decarboxylating)(NADP+): QA637_00155, QA637_07780.
Step 2: Pyruvate <=> Phosphoenolpyruvate. ATP + Pyruvate + Orthophosphate <=> AMP + Phosphoenolpyruvate + Diphosphate (R00206, EC 2.7.9.1). Catalysed by pyruvate, orthophosphate dikinase: ppdK (QA637_02785).

[Further reactions]
* Oxaloacetate <=> (S)-Malate. (S)-Malate + NAD+ <=> Oxaloacetate + NADH + H+ (R00342, EC 1.1.1.37). Catalysed by malate dehydrogenase: mdh (QA637_15545).
* Phosphoenolpyruvate => Pyruvate. ATP + Pyruvate <=> ADP + Phosphoenolpyruvate (R00200, EC 2.7.1.40). Catalysed by pyruvate kinase: pyk (QA637_14140).
* Acetyl phosphate => Acetate. Acetyl phosphate + H2O <=> Acetate + Orthophosphate (R00317, EC 3.6.1.7). Catalysed by acylphosphatase: QA637_27645.
* Acetate <=> Acetyl-CoA. ATP + Acetate + CoA <=> ADP + Acetyl-CoA + Orthophosphate (R00229, EC 6.2.1.13). Catalysed by acetate---CoA ligase (ADP-forming): QA637_06560.
* Acetate <=> Acetyl adenylate. ATP + Acetate <=> Diphosphate + Acetyl adenylate (R00316, EC 6.2.1.1). Catalysed by acetyl-CoA synthetase: QA637_13350, acs (QA637_16620), acs (QA637_25140).
* Acetyl adenylate <=> Acetyl-CoA. Acetyl adenylate + CoA <=> AMP + Acetyl-CoA (R00236, EC 6.2.1.1). Catalysed by acetyl-CoA synthetase: QA637_13350, acs.
* Acetyl-CoA => Acetoacetyl-CoA. 2 Acetyl-CoA <=> CoA + Acetoacetyl-CoA (R00238, EC 2.3.1.9). Catalysed by acetyl-CoA C-acetyltransferase: QA637_00795, QA637_02505, QA637_14875, QA637_16315, QA637_24310, QA637_29520, QA637_29690.
* Acetyl-CoA => (S)-Malate. (S)-Malate + CoA <=> Acetyl-CoA + H2O + Glyoxylate (R00472, EC 2.3.3.9). Catalysed by malate synthase: QA637_17015.
* Pyruvate => Oxaloacetate. ATP + Pyruvate + HCO3- <=> ADP + Orthophosphate + Oxaloacetate (R00344, EC 6.4.1.1). Catalysed by pyruvate carboxylase: pyc (QA637_16395), pyc (QA637_28940).
* Acetyl-CoA => Malonyl-CoA. ATP + Acetyl-CoA + HCO3- <=> ADP + Orthophosphate + Malonyl-CoA (R00742, EC 6.4.1.2). Catalysed by acetyl-CoA carboxylase, biotin carboxylase subunit: accC (QA637_04770); acetyl-CoA carboxylase carboxyl transferase subunit alpha: QA637_13605; acetyl-CoA carboxylase carboxyl transferase subunit beta: accD (QA637_16860); acetyl-CoA carboxylase biotin carboxyl carrier protein: accB (QA637_04775).
* Acetyl-CoA => alpha-Isopropylmalate. alpha-Isopropylmalate + CoA <=> Acetyl-CoA + 3-Methyl-2-oxobutanoic acid + H2O (R01213, EC 2.3.3.13). Catalysed by 2-isopropylmalate synthase: cimA (QA637_03730), leuA (QA637_11915).
* (R)-Lactate => Pyruvate. (R)-Lactate + 2 Ferricytochrome c <=> Pyruvate + 2 Ferrocytochrome c + 2 H+ (R00197, EC 1.1.2.4). Catalysed by D-lactate dehydrogenase (cytochrome): QA637_10735.
* Oxaloacetate <=> Phosphoenolpyruvate. ATP + Oxaloacetate <=> ADP + Phosphoenolpyruvate + CO2 (R00341, EC 4.1.1.49). Catalysed by phosphoenolpyruvate carboxykinase (ATP): QA637_16930.
* Phosphoenolpyruvate => Pyruvate. Nucleoside triphosphate + Pyruvate <=> NDP + Phosphoenolpyruvate (R02320, EC 2.7.1.40). Catalysed by pyruvate kinase: pyk.
* (S)-Malate <=> Fumarate. (S)-Malate <=> Fumarate + H2O (R01082, EC 4.2.1.2). Catalysed by fumarate hydratase, class II: fumC (QA637_07880).
* (S)-Lactate => Pyruvate. (S)-Lactate + 2 Ferricytochrome c <=> Pyruvate + 2 Ferrocytochrome c + 2 H+ (R00196, EC 1.1.2.3). Catalysed by L-lactate dehydrogenase (cytochrome): QA637_09220, QA637_12130.
* Ethanol <=> Acetaldehyde. Ethanol + NADP+ <=> Acetaldehyde + NADPH + H+ (R00746, EC 1.1.1.2). Catalysed by alcohol dehydrogenase (NADP+): QA637_13645.
* Acetaldehyde <=> Acetate. Acetaldehyde + NAD+ + H2O <=> Acetate + NADH + H+ (R00710, EC 1.2.1.3). Catalysed by aldehyde dehydrogenase (NAD+): QA637_12895, QA637_24710, QA637_25485.
* Acetaldehyde <=> Acetate. Acetaldehyde + NADP+ + H2O <=> Acetate + NADPH + H+ (R00711, EC 1.2.1.-). Catalysed by aldehyde dehydrogenase: QA637_11775.
* Ethanol <=> Acetaldehyde. Ethanol + NAD+ <=> Acetaldehyde + NADH + H+ (R00754, EC 1.1.1.1). Catalysed by alcohol dehydrogenase: QA637_03025, QA637_08315, QA637_28875; S-(hydroxymethyl)glutathione dehydrogenase / alcohol dehydrogenase: QA637_05150, QA637_22570, QA637_25275; alcohol dehydrogenase, propanol-preferring: QA637_20375, adhP (QA637_22220).
* (R)-S-Lactoylglutathione => (R)-Lactate. (R)-S-Lactoylglutathione + H2O <=> Glutathione + (R)-Lactate (R01736, EC 3.1.2.6). Catalysed by hydroxyacylglutathione hydrolase: QA637_11660, gloB (QA637_13520).
* (R)-Lactaldehyde <=> Methylglyoxal. (R)-Lactaldehyde + NAD+ <=> Methylglyoxal + NADH + H+ (R02527, EC 1.1.1.79). Catalysed by glyoxylate/hydroxypyruvate reductase: QA637_17480, QA637_21030.
* (R)-S-Lactoylglutathione <=> Methylglyoxal. (R)-S-Lactoylglutathione <=> Glutathione + Methylglyoxal (R02530, EC 4.4.1.5). Catalysed by lactoylglutathione lyase: QA637_06090, QA637_16365, QA637_22385, QA637_28025.

[Modules complete in this genome]
* Phosphate acetyltransferase-acetate kinase pathway, acetyl-CoA => acetate (M00579)
* Pyruvate oxidation, pyruvate => acetyl-CoA (M00307)
* CAM (Crassulacean acid metabolism), light (M00169)
